Phosphatidylglycerol biosynthesis in Oreotrochilus melanogaster

Class: Phospholipid metabolism. Proteins placed by automatic annotation (unreviewed entries).

Sub-pathway: phosphatidylglycerol from CDP-diacylglycerol
Step 1 of 2: CDP-diacylglycerol--glycerol-3-phosphate 1-phosphatidyltransferase (EC 2.7.8.5). Genes: Pgs1 (OREMEL_R04979, A0A7L3N2C0)
  a CDP-1,2-diacyl-sn-glycerol + sn-glycerol 3-phosphate = a 1,2-diacyl-sn-glycero-3-phospho-(1'-sn-glycero-3'-phosphate) + CMP + H(+) [RHEA:12593]
